EMBL GEMs Streptacidiphilus oryzae TH49: Butanoate metabolism
Organism: Streptacidiphilus oryzae TH49
3 reactions and 4 genes.
The model file names no subsystems; reactions are grouped by the subsystem or pathway that their identifiers have in BiGG, VMH, KEGG or MetaCyc, so a group may be only a fragment of its pathway.

- Nicotinamide adenine dinucleotide + R R 2 3 Butanediol <=> H+ + Nicotinamide adenine dinucleotide - reduced + R Acetoin in the cytosol. R R  butanediol dehydrogenase (EC 1.1.1.4), encoded by WP_037573388.1.
- Nicotinamide adenine dinucleotide + R Acetoin => H+ + Nicotinamide adenine dinucleotide - reduced + Diacetyl in the cytosol. Acetoin dehydrogenase (EC 1.1.1.303), encoded by WP_037568542.1.
- CO2 + H2O <=> H+ + Bicarbonate in the cytosol. HCO3 equilibration reaction (EC 4.2.1.1), encoded by WP_084704232.1 or WP_084704419.1 (can also be spontaneous).

Genes: WP_037568542.1, WP_037573388.1, WP_084704232.1, WP_084704419.1